Organism: Magnolia biondii
Source: MapMan bin assignment (PLAZA 5.0)

Genes assigned to this bin (1):
- MBI06_g08457_MAGBIO

MapMan bin: Cellular respiration > tricarboxylic acid cycle > succinate dehydrogenase complex > assembly > assembly factor (SDHAF4)
Identifier: 2.3.6.2.2
Parent bin: Cellular respiration > tricarboxylic acid cycle > succinate dehydrogenase complex > assembly
